Human cytomegalovirus infection - Sturnira hondurensis
KEGG pathway shon05163
Organism: Sturnira hondurensis (Eukaryotes > Animals > Mammals > Chiroptera)
The steps and any description are KEGG's general ones. This genome's genes are matched to them by orthology.
Class: Human Diseases > Infectious disease: viral

Interactions and regulation (reference wiring, genes placed by orthology)
  PDGFRA activates PIK3CD group (PIK3CD, PIK3CB, PIK3R2, PIK3R3, PIK3R1, 118995662 [PIK3CA_B_D]) and GRB2.
  GRB2 activates SOS2/SOS1.
  SOS2/SOS1 activates HRAS/KRAS/NRAS.
  HRAS/KRAS/NRAS activates RAF1.
  RAF1 activates MAP2K1/MAP2K2 by phosphorylation.
  MAP2K1/MAP2K2 activates MAPK3/MAPK1 by phosphorylation.
  MAPK3/MAPK1 activates ELK1.
  PIK3CD group activates Phosphatidylinositol-3,4,5-trisphosphate.
  Phosphatidylinositol-3,4,5-trisphosphate activates AKT2/AKT1/AKT3.
  AKT2/AKT1/AKT3 activates IKBKG/CHUK/IKBKB by phosphorylation.
  AKT2/AKT1/AKT3 inhibits the complex of TSC2 + TSC1.
  The complex of TSC2 + TSC1 inhibits RHEB.
  RHEB activates MTOR.
  MTOR inhibits EIF4EBP1 by phosphorylation.
  MTOR activates RPS6KB2/RPS6KB1 by phosphorylation.
  IKBKG/CHUK/IKBKB indirectly activates NFKB1/RELA.
  EGFR activates GRB2.
  EGFR indirectly activates PIK3CD group.
  TNF activates TNFRSF1A.
  TNFRSF1A activates the complex of RIPK1 + TRADD + TRAF5 + TRAF2.
  The complex of RIPK1 + TRADD + TRAF5 + TRAF2 activates CHUK/IKBKB/IKBKG.
  CHUK/IKBKB/IKBKG phosphorylates NFKBIA.
  NFKBIA dissociates from NFKB1/RELA.
  NFKB1/RELA induces expression of 119003720 [CCL2], CCL5 and CXCL8/118999083 [IL8].
  The complex of ITGAV + ITGB3 activates SRC.
  SRC activates RAC1/RAC2/RAC3.
  RAC1/RAC2/RAC3 inhibits RHOA.
  CGAS activates Cyclic GMP-AMP.
  Cyclic GMP-AMP activates STING1.
  STING1 activates TBK1.
  IL1B activates IL1R1.
  IL1R1 indirectly activates CHUK/IKBKB/IKBKG.
  GNB1 group (GNB1, GNB2, GNB3, GNB4, GNB5, GNG2, GNG3, GNG4, GNG5, GNG7, GNG8, GNG10, GNG11, GNG14, GNG12, GNG13, GNGT1, GNGT2, 119001978 [GNG5], 118980212 [GNG11]) activates PIK3CD group.
  AKT2/AKT1/AKT3 activates CHUK/IKBKB/IKBKG by phosphorylation.
  GNAQ/GNA11 activates PLCB4 group (PLCB4, PLCB1, PLCB3, PLCB2).
  PLCB4 group activates D-myo-Inositol 1,4,5-trisphosphate and Diacylglycerol.
  D-myo-Inositol 1,4,5-trisphosphate activates ITPR1/ITPR2/ITPR3.
  Calcium cation activates CALM1 group (CALM1, CALML4, CALM3, CALML6, CALML3, CALM2, 118990028 [CALM], 118999921 [CALM], 119000796 [CALM], 119001010 [CALM]).
  CALM1 group binds PPP3CC group (PPP3CC, PPP3CA, PPP3CB, PPP3R2, PPP3R1).
  PPP3CC group activates NFATC1 group (NFATC1, NFATC2, NFATC3, NFATC4) by dephosphorylation.
  NFATC1 group induces expression of CXCL8/118999083 [IL8] and PTGS2.
  PTGS2 indirectly activates Prostaglandin E2.
  Prostaglandin E2 activates PTGER2 group (PTGER2, PTGER3, PTGER4, 118984077 [PTGER1]).
  PTGER2 group activates 118996538 [GNAS]/118996540 [GNAS], GNAI2 group (GNAI2, GNAI3, GNAI1, GNAO1) and GNB1 group.
  PIK3CD group indirectly activates AKT2/AKT1/AKT3.
  AKT2/AKT1/AKT3 inhibits GSK3B.
  GSK3B inhibits CTNNB1.
  CTNNB1 induces expression of CCND1 and MYC.
  GNAI2 group inhibits ADCY1 group (ADCY1, ADCY2, ADCY3, ADCY4, ADCY5, ADCY6, ADCY7, ADCY8, ADCY9).
  ADCY1 group indirectly activates PRKACA/PRKACB.
  PRKACA/PRKACB indirectly activates CTNNB1.
  118996538 [GNAS]/118996540 [GNAS] activates ADCY1 group.
  GNA12/GNA13 activates ARHGEF1/ARHGEF12/AKAP13.
  ARHGEF1/ARHGEF12/AKAP13 activates RHOA.
  RHOA activates ROCK1/ROCK2.
  ROCK1/ROCK2 activates CTNNB1.
  IL6R activates JAK1.
  JAK1 activates STAT3.
  STAT3 induces expression of CCND1, PTGS2 and VEGFA.
  GNB1 group activates PLCB4 group.
  GNB1 group indirectly activates RHOA.
  RHOA indirectly activates MAP2K6.
  MAP2K6 activates MAPK12 group (MAPK12, MAPK11, MAPK13, MAPK14).
  MAPK12 group indirectly activates CREB1 group (CREB1, ATF2, ATF4, CREB3L1, CREB3, CREB3L3, CREB3L2, CREB3L4, CREB5, ATF6B).
  CXCL12 activates CXCR4.
  CXCR4 activates GNB1 group.
  PRKACA/PRKACB activates CREB1 group.
  Calcium cation activates PRKCA/PRKCB/PRKCG.
  PRKCA/PRKCB/PRKCG indirectly activates PTK2B.
  PTK2B activates the complex of PTK2 + CRKL/CRK + BCAR1 + PXN.
  IL10RA/IL10RB activates JAK1.
  The complex of TAP1/TAP2 + TAPBP binds the complex of PDIA3 + CALR.
  The complex of PDIA3 + CALR binds 118974354 [MHC1] group (118974354 [MHC1], 118974356 [MHC1], 118974594 [MHC1], 118974887 [MHC1], 118976536 [MHC1], 118977201 [MHC1], 118977214 [MHC1], 118977705 [MHC1], 118978534 [MHC1], 118978541 [MHC1], 118978542 [MHC1], 118979575 [MHC1], 118980727 [MHC1], 118980772 [MHC1], 118981397 [MHC1], 118981398 [MHC1], 118981399 [MHC1], 118981513 [MHC1], 118981536 [MHC1], 118981733 [MHC1], 118981759 [MHC1], 118982113 [MHC1], 118982708 [MHC1], 118982813 [MHC1], 118982835 [MHC1], 118982863 [MHC1], 118983746 [MHC1], 118983999 [MHC1], 118984161 [MHC1], 118984919 [MHC1], 118984920 [MHC1], 118986505 [MHC1], 118986617 [MHC1], 118986866 [MHC1], 118987037 [MHC1], 118987155 [MHC1], 118987156 [MHC1], 118991392 [MHC1], 118991570 [MHC1], 118992170 [MHC1], 118992194 [MHC1], 118992220 [MHC1], 118993317 [MHC1], 118994399 [MHC1], 118995180 [MHC1], 118996659 [MHC1], 118996962 [MHC1], 118997317 [MHC1], 118997319 [MHC1], 118997469 [MHC1], 118999075 [MHC1], 118999079 [MHC1], 118999080 [MHC1], 118999324 [MHC1], 118999599 [MHC1], 119000606 [MHC1], 119001579 [MHC1], 119001581 [MHC1], 119002099 [MHC1], 119002841 [MHC1], 119003007 [MHC1], 119004008 [MHC1]).
  118974354 [MHC1] group binds B2M.
  CDKN2A inhibits MDM2.
  MDM2 inhibits TP53.
  TP53 induces expression of CDKN1A.
  CDKN1A inhibits the complex of CDK4/CDK6 + CCND1.
  The complex of CDK4/CDK6 + CCND1 phosphorylates RB1.
  RB1 dissociates from E2F1/E2F2/E2F3.
  CCL5 activates 118976198 [CCR1]/118976232 [CCR3]/118976166 [CCR5].
  CDKN2A inhibits the complex of CDK4/CDK6 + CCND1.
  TNFRSF1A binds TRADD.
  TRADD activates FADD.
  FADD activates CASP8.
  CASP8 activates BID and CASP3.
  BID activates BAK1.
  BAK1 activates CYCS/118985954 [CYC]/119001286 [CYC].
  CYCS/118985954 [CYC]/119001286 [CYC] activates CASP9.
  CASP9 activates CASP3.
  FASLG activates FAS.
  FAS activates FADD.

Genes
  PIK3CD (118986375): phosphatidylinositol 4,5-bisphosphate 3-kinase catalytic subunit delta isoform isoform X1 [K00922; EC 2.7.1.153]
  118995662: phosphatidylinositol-4,5-bisphosphate 3-kinase catalytic subunit alpha/beta/delta [K00922; EC 2.7.1.153]
  PIK3CB (118997522): phosphatidylinositol 4,5-bisphosphate 3-kinase catalytic subunit beta isoform isoform X1 [K00922; EC 2.7.1.153]
  CDK4 (118975891): cyclin-dependent kinase 4 [K02089; EC 2.7.11.22]
  CDK6 (119000945): cyclin-dependent kinase 6 [K02091; EC 2.7.11.22]
  CTNNB1 (118976240): catenin beta-1 [K02105]
  CALM1 (118976572): calmodulin-1 [K02183]
  118990028: calmodulin-1 [K02183]
  CALML4 (118992351): LOW QUALITY PROTEIN: calmodulin-like protein 4 [K02183]
  CALM3 (118995942): calmodulin-3 [K02183]
  CALML6 (118998106): calmodulin-like protein 6 [K02183]
  118999921: calmodulin-alpha-like [K02183]
  119000796: calmodulin-A-like [K02183]
  CALML3 (119000797): calmodulin-like protein 3 [K02183]
  119001010: calmodulin-2/4 [K02183]
  CALM2 (119001255): calmodulin-2 [K02183]
  CASP3 (118993073): caspase-3 [K02187; EC 3.4.22.56]
  FADD (118998399): FAS-associated death domain protein [K02373]
  NFKB1 (118979949): nuclear factor NF-kappa-B p105 subunit isoform X1 [K02580]
  PIK3R2 (118975178): phosphatidylinositol 3-kinase regulatory subunit beta [K02649]
  PIK3R3 (118982454): phosphatidylinositol 3-kinase regulatory subunit gamma isoform X1 [K02649]
  PIK3R1 (118998595): phosphatidylinositol 3-kinase regulatory subunit alpha isoform X1 [K02649]
  PRKCA (119003729): protein kinase C alpha type [K02677; EC 2.7.11.13]
  HRAS (118982230): GTPase HRas isoform X1 [K02833]
  RIPK1 (118986453): receptor-interacting serine/threonine-protein kinase 1 isoform X1 [K02861; EC 2.7.11.1]
  GSK3B (118986594): glycogen synthase kinase-3 beta isoform X1 [K03083; EC 2.7.11.26]
  SOS2 (118992372): son of sevenless homolog 2 [K03099]
  SOS1 (119001478): son of sevenless homolog 1 isoform X1 [K03099]
  TNF (118987585): tumor necrosis factor isoform X1 [K03156]
  TNFRSF1A (119002559): tumor necrosis factor receptor superfamily member 1A isoform X1 [K03158]
  TRADD (118983883): tumor necrosis factor receptor type 1-associated DEATH domain protein isoform X1 [K03171]
  TRAF2 (118980132): TNF receptor-associated factor 2 [K03173; EC 2.3.2.27]
  118976198: C-C chemokine receptor type 1 [K04176]
  118976232: C-C chemokine receptor type 3 [K04178]
  118976166: C-C chemokine receptor type 5 [K04180]
  CXCR4 (118974799): C-X-C chemokine receptor type 4 [K04189]
  118984077: prostaglandin E2 receptor EP1 subtype isoform X1 [K04258]
  PTGER2 (118992398): prostaglandin E2 receptor EP2 subtype [K04259]
  PTGER3 (118984469): prostaglandin E2 receptor EP3 subtype isoform X1 [K04260]
  PTGER4 (118998799): prostaglandin E2 receptor EP4 subtype [K04261]
  PRKACA (118984085): cAMP-dependent protein kinase catalytic subunit alpha [K04345; EC 2.7.11.11]
  PRKACB (118997372): cAMP-dependent protein kinase catalytic subunit beta isoform X1 [K04345; EC 2.7.11.11]
  GNA12 (118995031): guanine nucleotide-binding protein subunit alpha-12 [K04346]
  GNG14 (118984142): putative guanine nucleotide-binding protein G(I)/G(S)/G(O) subunit gamma-14 isoform X1 [K04347]
  GNG12 (118984613): guanine nucleotide-binding protein G(I)/G(S)/G(O) subunit gamma-12 [K04347]
  PPP3CC (118975194): serine/threonine-protein phosphatase 2B catalytic subunit gamma isoform isoform X1 [K04348; EC 3.1.3.16]
  PPP3CA (118979951): serine/threonine-protein phosphatase 2B catalytic subunit alpha isoform isoform X1 [K04348; EC 3.1.3.16]
  PPP3CB (118993481): serine/threonine-protein phosphatase 2B catalytic subunit beta isoform isoform X1 [K04348; EC 3.1.3.16]
  EGFR (118983507): epidermal growth factor receptor isoform X1 [K04361; EC 2.7.10.1]
  PDGFRA (118978642): platelet-derived growth factor receptor alpha isoform X1 [K04363; EC 2.7.10.1]
  GRB2 (119000762): growth factor receptor-bound protein 2 [K04364]
  RAF1 (118990300): RAF proto-oncogene serine/threonine-protein kinase [K04366; EC 2.7.11.1]
  MAP2K1 (118992336): dual specificity mitogen-activated protein kinase kinase 1 [K04368; EC 2.7.12.2]
  MAP2K2 (118984505): dual specificity mitogen-activated protein kinase kinase 2 isoform X1 [K04369; EC 2.7.12.2]
  MAPK3 (119000423): mitogen-activated protein kinase 3 [K04371; EC 2.7.11.24]
  MAPK1 (119001903): mitogen-activated protein kinase 1 [K04371; EC 2.7.11.24]
  ATF4 (119002317): cyclic AMP-dependent transcription factor ATF-4 [K04374]
  ELK1 (118998304): ETS domain-containing protein Elk-1 [K04375]
  MYC (118988677): myc proto-oncogene protein isoform X1 [K04377]
  IL1R1 (118994653): interleukin-1 receptor type 1 isoform X1 [K04386]
  FASLG (118979183): tumor necrosis factor ligand superfamily member 6 [K04389]
  FAS (118987956): tumor necrosis factor receptor superfamily member 6 isoform X1 [K04390]
  RAC1 (118995001): ras-related C3 botulinum toxin substrate 1 isoform X1 [K04392]
  CASP8 (118985238): caspase-8 [K04398; EC 3.4.22.61]
  CASP9 (118986319): caspase-9 [K04399; EC 3.4.22.62]
  MAP2K6 (119003578): dual specificity mitogen-activated protein kinase kinase 6 isoform X1 [K04433; EC 2.7.12.2]
  CRKL (119001789): crk-like protein [K04438]
  CRK (119003414): adapter molecule crk isoform X1 [K04438]
  MAPK12 (118988883): mitogen-activated protein kinase 12 [K04441; EC 2.7.11.24]
  MAPK11 (118988898): mitogen-activated protein kinase 11 isoform X1 [K04441; EC 2.7.11.24]
  MAPK13 (118998971): mitogen-activated protein kinase 13 [K04441; EC 2.7.11.24]
  MAPK14 (118998973): mitogen-activated protein kinase 14 isoform X1 [K04441; EC 2.7.11.24]
  NFATC1 (118979809): nuclear factor of activated T-cells, cytoplasmic 1 [K04446]
  ATF2 (118985682): cyclic AMP-dependent transcription factor ATF-2 isoform X1 [K04450]
  TP53 (118974748): cellular tumor antigen p53 [K04451]
  AKT2 (118988089): RAC-beta serine/threonine-protein kinase [K04456; EC 2.7.11.1]
  AKT1 (118988441): RAC-alpha serine/threonine-protein kinase [K04456; EC 2.7.11.1]
  AKT3 (119003271): RAC-gamma serine/threonine-protein kinase [K04456; EC 2.7.11.1]
  CHUK (118999523): inhibitor of nuclear factor kappa-B kinase subunit alpha isoform X1 [K04467; EC 2.7.11.10]
  CCND1 (118998396): G1/S-specific cyclin-D1 [K04503]
  RHOA (118989480): transforming protein RhoA [K04513]
  ROCK1 (118976915): rho-associated protein kinase 1 isoform X1 [K04514; EC 2.7.11.39]
  IL1B (118981894): interleukin-1 beta [K04519]
  GNAO1 (118983964): guanine nucleotide-binding protein G(o) subunit alpha isoform X1 [K04534]
  GNB1 (118998185): guanine nucleotide-binding protein G(I)/G(S)/G(T) subunit beta-1 [K04536]
  GNB2 (118992860): guanine nucleotide-binding protein G(I)/G(S)/G(T) subunit beta-2 [K04537]
  GNB4 (118995666): guanine nucleotide-binding protein subunit beta-4 [K04538]
  GNB5 (118992638): guanine nucleotide-binding protein subunit beta-5 isoform X1 [K04539]
  GNG3 (118991623): guanine nucleotide-binding protein G(I)/G(S)/G(O) subunit gamma-3 [K04540]
  GNG4 (118980656): guanine nucleotide-binding protein G(I)/G(S)/G(O) subunit gamma-4 [K04541]
  GNG5 (118997366): guanine nucleotide-binding protein G(I)/G(S)/G(O) subunit gamma-5 [K04542]
  119001978: LOW QUALITY PROTEIN: guanine nucleotide-binding protein G(I)/G(S)/G(O) subunit gamma-5-like [K04542]
  GNG7 (118984459): guanine nucleotide-binding protein G(I)/G(S)/G(O) subunit gamma-7 [K04543]
  GNG8 (118995956): guanine nucleotide-binding protein G(I)/G(S)/G(O) subunit gamma-8 [K04544]
  GNG10 (118979604): guanine nucleotide-binding protein G(I)/G(S)/G(O) subunit gamma-10 [K04545]
  118980212: LOW QUALITY PROTEIN: guanine nucleotide-binding protein G(I)/G(S)/G(O) subunit gamma-11-like [K04546]
  GNG11 (118987353): guanine nucleotide-binding protein G(I)/G(S)/G(O) subunit gamma-11 [K04546]
  GNG13 (118978877): guanine nucleotide-binding protein G(I)/G(S)/G(O) subunit gamma-13 [K04547]
  GNGT1 (118987352): guanine nucleotide-binding protein G(T) subunit gamma-T1 [K04548]
  GNGT2 (118978071): guanine nucleotide-binding protein G(I)/G(S)/G(O) subunit gamma-T2 [K04549]
  GNAI2 (118989455): guanine nucleotide-binding protein G(i) subunit alpha-2 [K04630]
  GNAI3 (118990034): guanine nucleotide-binding protein G(i) subunit alpha [K04630]
  GNAI1 (119000994): guanine nucleotide-binding protein G(i) subunit alpha-1 [K04630]
  118996538: guanine nucleotide-binding protein G(s) subunit alpha-like isoform X1 [K04632]
  118996540: neuroendocrine secretory protein 55-like [K04632]
  GNAQ (118976055): guanine nucleotide-binding protein G(q) subunit alpha [K04634]
  GNA11 (118984473): guanine nucleotide-binding protein subunit alpha-11 [K04635]
  GNA13 (119003776): guanine nucleotide-binding protein subunit alpha-13 [K04639]
  RPS6KB2 (118991818): ribosomal protein S6 kinase beta-2 [K04688; EC 2.7.11.1]
  RPS6KB1 (119003484): ribosomal protein S6 kinase beta-1 isoform X1 [K04688; EC 2.7.11.1]
  STAT3 (118978208): signal transducer and activator of transcription 3 isoform X1 [K04692]
  BID (118995133): BH3-interacting domain death agonist [K04726]
  NFKBIA (118993928): NF-kappa-B inhibitor alpha [K04734]
  RELA (118991736): transcription factor p65 [K04735]
  ITPR1 (118989408): inositol 1,4,5-trisphosphate receptor type 1 isoform X1 [K04958]
  ITPR2 (118978442): inositol 1,4,5-trisphosphate receptor type 2 isoform X1 [K04959]
  ITPR3 (118991502): inositol 1,4,5-trisphosphate receptor type 3 [K04960]
  CXCR2 (118975369): C-X-C chemokine receptor type 2 [K05050]
  118975407: C-X-C chemokine receptor type 2 [K05050]
  IL6R (118990189): interleukin-6 receptor subunit alpha isoform X1 [K05055]
  IL10RA (118994773): interleukin-10 receptor subunit alpha isoform X1 [K05134]
  IL10RB (119000286): interleukin-10 receptor subunit beta isoform X1 [K05135]
  119001569: C-C motif chemokine 5-like isoform X1 [K05408]
  119003723: C-C motif chemokine 3-like [K05408]
  TBK1 (118998723): serine/threonine-protein kinase TBK1 [K05410; EC 2.7.11.10]
  118978917: interferon alpha-2-like [K05414]
  118984066: interferon alpha-4-like [K05414]
  118997983: interferon alpha-2-like [K05414]
  118997987: interferon beta-2-like [K05415]
  118997988: interferon beta-2-like [K05415]
  118997989: interferon beta-2-like [K05415]
  118997990: interferon beta-2-like [K05415]
  VEGFA (118993927): vascular endothelial growth factor A [K05448]
  CX3CL1 (118983942): fractalkine [K05508]
  TAP1 (118991465): antigen peptide transporter 1 isoform X1 [K05653; EC 7.4.2.14]
  TAP2 (118991466): antigen peptide transporter 2 [K05654; EC 7.4.2.14]
  SRC (118985454): proto-oncogene tyrosine-protein kinase Src isoform X1 [K05704; EC 2.7.10.2]
  PTK2 (118988708): focal adhesion kinase 1 isoform X1 [K05725; EC 2.7.10.2]
  BCAR1 (118999214): breast cancer anti-estrogen resistance protein 1 isoform X1 [K05726]
  PXN (118991171): paxillin [K05760]
  PLCB4 (118990867): 1-phosphatidylinositol 4,5-bisphosphate phosphodiesterase beta-4 isoform X1 [K05858; EC 3.1.4.11]
  PLCB1 (118990869): 1-phosphatidylinositol 4,5-bisphosphate phosphodiesterase beta-1 isoform X1 [K05858; EC 3.1.4.11]
  PLCB3 (118991671): 1-phosphatidylinositol 4,5-bisphosphate phosphodiesterase beta-3 [K05858; EC 3.1.4.11]
  PLCB2 (118993594): 1-phosphatidylinositol 4,5-bisphosphate phosphodiesterase beta-2 [K05858; EC 3.1.4.11]
  CREB1 (118985184): cyclic AMP-responsive element-binding protein 1 isoform X1 [K05870]
  PTK2B (118984359): protein-tyrosine kinase 2-beta isoform X1 [K05871; EC 2.7.10.2]
  PPP3R2 (118979747): calcineurin subunit B type 2 [K06268]
  PPP3R1 (118988459): calcineurin subunit B type 1 isoform X1 [K06268]
  ITGAV (118985328): integrin alpha-V isoform X1 [K06487]
  ITGB3 (119003549): integrin beta-3 [K06493]
  RB1 (118983966): retinoblastoma-associated protein isoform X1 [K06618]
  E2F3 (118981164): transcription factor E2F3 isoform X1 [K06620]
  CDKN2A (118984061): cyclin-dependent kinase inhibitor 2A isoform X1 [K06621]
  CDKN1A (118998962): cyclin-dependent kinase inhibitor 1 [K06625]
  MDM2 (118989366): E3 ubiquitin-protein ligase Mdm2 isoform X1 [K06643; EC 2.3.2.27]
  118974354: patr class I histocompatibility antigen, A-126 alpha chain-like isoform X1 [K06751]
  118974356: HLA class I histocompatibility antigen, alpha chain E-like [K06751]
  118974594: popy Class I histocompatibility antigen, A-1 alpha chain-like [K06751]
  118974887: patr class I histocompatibility antigen, A-2 alpha chain-like [K06751]
  118976536: HLA class I histocompatibility antigen, alpha chain G-like [K06751]
  118977201: saoe class I histocompatibility antigen, A alpha chain-like [K06751]
  118977214: patr class I histocompatibility antigen, alpha chain E-like [K06751]
  118977705: HLA class I histocompatibility antigen, alpha chain F-like [K06751]
  118978534: class I histocompatibility antigen, Gogo-B*0101 alpha chain-like [K06751]
  118978541: HLA class I histocompatibility antigen, alpha chain G-like [K06751]
  118978542: patr class I histocompatibility antigen, A-126 alpha chain-like isoform X1 [K06751]
  118979575: LOW QUALITY PROTEIN: saoe class I histocompatibility antigen, A alpha chain-like [K06751]
  118980727: H-2 class I histocompatibility antigen, Q9 alpha chain-like [K06751]
  118980772: patr class I histocompatibility antigen, A-126 alpha chain-like [K06751]
  118981397: saoe class I histocompatibility antigen, A alpha chain-like [K06751]
  118981398: LOW QUALITY PROTEIN: patr class I histocompatibility antigen, A-126 alpha chain-like [K06751]
  118981399: HLA class I histocompatibility antigen, alpha chain F-like [K06751]
  118981513: H-2 class I histocompatibility antigen, alpha chain-like [K06751]
  118981536: HLA class I histocompatibility antigen, alpha chain G-like isoform X1 [K06751]
  118981733: popy Class I histocompatibility antigen, A-1 alpha chain-like isoform X1 [K06751]
  118981759: patr class I histocompatibility antigen, A-126 alpha chain-like [K06751]
  118982113: patr class I histocompatibility antigen, A-2 alpha chain-like isoform X1 [K06751]
  118982708: popy class I histocompatibility antigen, alpha chain E-like isoform X1 [K06751]
  118982813: patr class I histocompatibility antigen, A-2 alpha chain-like [K06751]
  118982835: BOLA class I histocompatibility antigen, alpha chain BL3-7-like [K06751]
  118982863: class I histocompatibility antigen, Gogo-B*0201 alpha chain-like [K06751]
  118983746: BOLA class I histocompatibility antigen, alpha chain BL3-7-like [K06751]
  118983999: saoe class I histocompatibility antigen, A alpha chain-like isoform X1 [K06751]
  118984161: LOW QUALITY PROTEIN: patr class I histocompatibility antigen, A-2 alpha chain-like [K06751]
  118984919: patr class I histocompatibility antigen, A-108 alpha chain-like [K06751]
  118984920: LOW QUALITY PROTEIN: patr class I histocompatibility antigen, A-108 alpha chain-like [K06751]
  118986505: patr class I histocompatibility antigen, B-2 alpha chain-like [K06751]
  118986617: patr class I histocompatibility antigen, B-2 alpha chain-like [K06751]
  118986866: popy Class I histocompatibility antigen, A-1 alpha chain-like isoform X1 [K06751]
  118987037: patr class I histocompatibility antigen, A-2 alpha chain-like [K06751]
  118987155: patr class I histocompatibility antigen, A-2 alpha chain-like [K06751]
  118987156: saoe class I histocompatibility antigen, A alpha chain-like [K06751]
  118991392: LOW QUALITY PROTEIN: patr class I histocompatibility antigen, A-2 alpha chain-like [K06751]
  118991570: class I histocompatibility antigen, Gogo-C*0202 alpha chain-like isoform X1 [K06751]
  118992170: class I histocompatibility antigen, Gogo-C*0202 alpha chain-like [K06751]
  118992194: patr class I histocompatibility antigen, A-2 alpha chain-like [K06751]
  118992220: patr class I histocompatibility antigen, A-126 alpha chain-like [K06751]
  118993317: popy Class I histocompatibility antigen, A-1 alpha chain-like isoform X1 [K06751]
  118994399: popy Class I histocompatibility antigen, A-1 alpha chain-like [K06751]
  118995180: HLA class I histocompatibility antigen, alpha chain E-like [K06751]
  118996659: class I histocompatibility antigen, Gogo-B*0102 alpha chain-like isoform X1 [K06751]
  118996962: LOW QUALITY PROTEIN: patr class I histocompatibility antigen, A-126 alpha chain-like [K06751]
  118997317: LOW QUALITY PROTEIN: patr class I histocompatibility antigen, A-126 alpha chain-like [K06751]
  118997319: patr class I histocompatibility antigen, A-126 alpha chain-like [K06751]
  118997469: HLA class I histocompatibility antigen, alpha chain F-like [K06751]
  118999075: HLA class I histocompatibility antigen, alpha chain G-like [K06751]
  118999079: patr class I histocompatibility antigen, A-126 alpha chain-like isoform X1 [K06751]
  118999080: HLA class I histocompatibility antigen, alpha chain F-like isoform X1 [K06751]
  118999324: patr class I histocompatibility antigen, A-126 alpha chain-like [K06751]
  118999599: HLA class I histocompatibility antigen, alpha chain G-like [K06751]
  119000606: saoe class I histocompatibility antigen, A alpha chain-like [K06751]
  119001579: saoe class I histocompatibility antigen, A alpha chain-like [K06751]
  119001581: patr class I histocompatibility antigen, A-2 alpha chain-like [K06751]
  119002099: HLA class I histocompatibility antigen, B alpha chain-like [K06751]
  119002841: class I histocompatibility antigen, Gogo-C*0202 alpha chain-like [K06751]
  119003007: uncharacterized protein LOC119003007 [K06751]
  119004008: patr class I histocompatibility antigen, A-2 alpha chain-like isoform X1 [K06751]
  MTOR (118986352): serine/threonine-protein kinase mTOR [K07203; EC 2.7.11.1]
  EIF4EBP1 (118993169): eukaryotic translation initiation factor 4E binding protein 1 [K07205]
  TSC1 (118980068): tuberous sclerosis 1 [K07206]
  TSC2 (118978897): tuberin isoform X1 [K07207]
  RHEB (118975504): GTP-binding protein Rheb [K07208]
  IKBKB (118993207): inhibitor of nuclear factor kappa-B kinase subunit beta isoform X1 [K07209; EC 2.7.11.10]
  IKBKG (118994325): NF-kappa-B essential modulator isoform X1 [K07210]
  ARHGEF12 (118974946): rho guanine nucleotide exchange factor 12 isoform X1 [K07532]
  GNB3 (119002185): guanine nucleotide-binding protein G(I)/G(S)/G(T) subunit beta-3 [K07825]
  GNG2 (118992392): guanine nucleotide-binding protein G(I)/G(S)/G(O) subunit gamma-2 [K07826]
  KRAS (118978497): GTPase KRas isoform X1 [K07827]
  NRAS (118981977): GTPase NRas [K07828]
  RAC2 (119002327): ras-related C3 botulinum toxin substrate 2 [K07860]
  RAC3 (119002854): ras-related C3 botulinum toxin substrate 3 isoform X1 [K07861]
  ADCY1 (118983483): adenylate cyclase type 1 isoform X1 [K08041; EC 4.6.1.1]
  ADCY2 (118998674): adenylate cyclase type 2 isoform X1 [K08042; EC 4.6.1.1]
  ADCY3 (119001392): adenylate cyclase type 3 isoform X1 [K08043; EC 4.6.1.1]
  ADCY4 (118980863): adenylate cyclase type 4 isoform X1 [K08044; EC 4.6.1.1]
  ADCY5 (118990736): adenylate cyclase type 5 isoform X1 [K08045; EC 4.6.1.1]
  ADCY6 (118976509): adenylate cyclase type 6 [K08046; EC 4.6.1.1]
  ADCY7 (119001137): adenylate cyclase type 7 isoform X1 [K08047; EC 4.6.1.1]
  ADCY8 (118988683): adenylate cyclase type 8 isoform X1 [K08048; EC 4.6.1.1]
  ADCY9 (118975805): adenylate cyclase type 9 [K08049; EC 4.6.1.1]
  B2M (118992572): beta-2-microglobulin [K08055]
  PDIA3 (118992559): protein disulfide-isomerase A3 [K08056; EC 5.3.4.1]
  CALR (118984114): calreticulin [K08057]
  TAPBP (118991490): tapasin isoform X1 [K08058]
  CYCS (118983604): cytochrome c [K08738]
  118985954: cytochrome c-like [K08738]
  119001286: cytochrome c-like [K08738]
  CREB5 (118983579): cyclic AMP-responsive element-binding protein 5 [K09047]
  CREB3L1 (118974492): cyclic AMP-responsive element-binding protein 3-like protein 1 isoform X1 [K09048]
  CREB3 (118979891): cyclic AMP-responsive element-binding protein 3 isoform X1 [K09048]
  CREB3L3 (118984506): cyclic AMP-responsive element-binding protein 3-like protein 3 isoform X1 [K09048]
  CREB3L2 (118989103): cyclic AMP-responsive element-binding protein 3-like protein 2 [K09048]
  CREB3L4 (118990202): cyclic AMP-responsive element-binding protein 3-like protein 4 [K09048]
  ATF6B (118991453): cyclic AMP-dependent transcription factor ATF-6 beta isoform X1 [K09049]
  E2F2 (118977797): transcription factor E2F2 [K09389]
  TRAF5 (119004242): TNF receptor-associated factor 5 isoform X1 [K09849]
  118999083: C-X-C motif chemokine 15-like isoform X1 [K10030]
  CXCL8 (118999088): interleukin-8 [K10030]
  CXCL12 (118979932): stromal cell-derived factor 1 isoform X1 [K10031]
  JAK1 (118985040): tyrosine-protein kinase JAK1 [K11217; EC 2.7.10.2]
  PTGS2 (118979157): prostaglandin G/H synthase 2 [K11987; EC 1.14.99.1]
  ARHGEF1 (119000475): rho guanine nucleotide exchange factor 1 isoform X1 [K12330]
  CCL5 (119001488): C-C motif chemokine 5 [K12499]
  STING1 (118997793): stimulator of interferon genes protein [K12654]
  119001561: C-C motif chemokine 4 [K12964]
  119003497: regakine-1-like [K12964]
  119003715: C-C motif chemokine 4-like [K12964]
  BAK1 (118991499): bcl-2 homologous antagonist/killer [K14021]
  119003720: C-C motif chemokine 2-like [K14624]
  AKAP13 (118991994): A-kinase anchor protein 13 [K16529]
  NFATC2 (118996504): nuclear factor of activated T-cells, cytoplasmic 2 isoform X1 [K17332]
  NFATC3 (118983825): nuclear factor of activated T-cells, cytoplasmic 3 isoform X1 [K17333]
  NFATC4 (118980870): nuclear factor of activated T-cells, cytoplasmic 4 isoform X1 [K17334]
  ROCK2 (118988767): rho-associated protein kinase 2 isoform X1 [K17388; EC 2.7.11.39]
  E2F1 (118985966): transcription factor E2F1 [K17454]
  CGAS (118978695): cyclic GMP-AMP synthase [K17834; EC 2.7.7.86]
  PRKCB (119004000): protein kinase C beta type isoform X1 [K19662; EC 2.7.11.13]
  PRKCG (118986634): protein kinase C gamma type isoform X1 [K19663; EC 2.7.11.13]
  TAPBPL (119002197): tapasin-related protein [K28445]
